# Toluene degradation - Erwinia billingiae
KEGG pathway ebi00623
Organism: Erwinia billingiae (Prokaryotes > Bacteria > Enterobacteria > Erwinia)
Genes are placed on KEGG's reference pathway by orthology. The organism may not use every step.
Class: Metabolism > Xenobiotics biodegradation and metabolism

[Reactions]
- 3-Chloro-2-methyldienelactone => 3-Chloro-2-methylmaleylacetate. 3-Chloro-2-methyldienelactone + H2O <=> 3-Chloro-2-methylmaleylacetate (R09220, EC 3.1.1.45). Catalysed by carboxymethylenebutenolidase: EbC_02300, EbC_37700.
- 2-Chloro-5-methyl-cis-dienelactone => 2-Chloro-5-methylmaleylacetate. 2-Chloro-5-methyl-cis-dienelactone + H2O <=> 2-Chloro-5-methylmaleylacetate (R09222, EC 3.1.1.45). Catalysed by carboxymethylenebutenolidase: EbC_02300, EbC_37700.
